TRNA-queuosine biosynthesis in Fodinibius roseus

Class: tRNA modification. Proteins placed by automatic annotation (unreviewed entries).

Member: tRNA-guanosine(34) preQ1 transglycosylase (EC 2.4.2.29). Genes: tgt (SAMN05443144_104247, A0A1M4XXR3)
  7-aminomethyl-7-carbaguanine + guanosine(34) in tRNA = 7-aminomethyl-7-carbaguanosine(34) in tRNA + guanine [RHEA:24104]
Member: S-adenosylmethionine:tRNA ribosyltransferase-isomerase (EC 2.4.99.17). Genes: queA (SAMN05443144_10320, A0A1M4VSD9), queA (SAMN05443144_103259, A0A1M4WMJ6)
  7-aminomethyl-7-carbaguanosine(34) in tRNA + S-adenosyl-L-methionine = epoxyqueuosine(34) in tRNA + adenine + L-methionine + 2 H(+) [RHEA:32155]
Member: epoxyqueuosine reductase (EC 1.17.99.6). Genes: queG (SAMN05443144_109104, A0A1M5C599)
  epoxyqueuosine(34) in tRNA + AH2 = queuosine(34) in tRNA + A + H2O [RHEA:32159]
